Organism: Kitasatospora cineracea. Proteins placed by automatic annotation (unreviewed entries).

Sub-pathway: L-glutamate 5-semialdehyde from L-glutamate
Step 1 of 2: glutamate 5-kinase (EC 2.7.2.11). Genes: proB (EDD38_3078, A0A3N4RPL7)
  L-glutamate + ATP = L-glutamyl 5-phosphate + ADP [RHEA:14877]
Step 2 of 2: glutamate-5-semialdehyde dehydrogenase (EC 1.2.1.41). Genes: proA (EDD38_3080, A0A3N4RMT3)
  L-glutamate 5-semialdehyde + phosphate + NADP(+) = L-glutamyl 5-phosphate + NADPH + H(+) [RHEA:19541]

Sub-pathway: L-proline from L-glutamate 5-semialdehyde
Step 1 of 1: pyrroline-5-carboxylate reductase (EC 1.5.1.2). Genes: proC (EDD38_2410, A0A3N4S5Q7)
  L-proline + NADP(+) = (S)-1-pyrroline-5-carboxylate + NADPH + 2 H(+) [RHEA:14109]
  L-proline + NAD(+) = (S)-1-pyrroline-5-carboxylate + NADH + 2 H(+) [RHEA:14105]

Pathway: L-proline biosynthesis (amino-acid biosynthesis) in Kitasatospora cineracea.
